ABC transporters - Acidithiobacillus ferrivorans
KEGG pathway afi02010
Organism: Acidithiobacillus ferrivorans (Prokaryotes > Bacteria > other Pseudomonadota > Acidithiobacillus)
Projected from a reference pathway through KEGG orthologs, so not all of it need apply to this organism.
Class: Environmental Information Processing > Membrane transport

The ATP-binding cassette (ABC) transporters form one of the largest known protein families, and are widespread in bacteria, archaea, and eukaryotes. They couple ATP hydrolysis to active transport of a wide variety of substrates such as ions, sugars, lipids, sterols, peptides, proteins, and drugs. The structure of a prokaryotic ABC transporter usually consists of three components; typically two integral membrane proteins each having six transmembrane segments, two peripheral proteins that bind and hydrolyze ATP, and a periplasmic (or lipoprotein) substrate-binding protein. Many of the genes for the three components form operons as in fact observed in many bacterial and archaeal genomes. On the other hand, in a typical eukaryotic ABC transporter, the membrane spanning protein and the ATP-binding protein are fused, forming a multi-domain protein with the membrane-spanning domain (MSD) and the nucleotide-binding domain (NBD).

[Interactions and regulation (reference wiring, genes placed by orthology)]
* Orthophosphate is linked to the complex of Acife_1291 [pstB] + Acife_1290 [pstA]/Acife_1525 [pstA] + Acife_1289 [pstC]/Acife_1524 [pstC] + Acife_1288 [pstS]/Acife_1523 [pstS] (relation type not given).
* Molybdate/Tungstate is linked to the complex of Acife_1228 [wtpC] + Acife_1227 [wtpB] + Acife_1624 [wtpA] (relation type not given).
* Lipopolysaccharide is linked to Acife_3240 [wzm] (relation type not given).
* Alkanesulfonate is linked to the complex of Acife_0062 [ssuB] + Acife_0063 [ssuC] + Acife_0064 [ssuA] (relation type not given).
* Lipo-oligosaccharide is linked to the complex of Acife_0168 [nodI] + Acife_0167 [nodJ] (relation type not given).
* Lipoprotein is linked to the complex of Acife_0928 [lolD] + Acife_0927 [lolC_E_F] (relation type not given).
* Lipopolysaccharide is linked to the complex of Acife_2904 [lptB] + Acife_1219 [lptG] + Acife_1218 [lptF] (relation type not given).
* Phospholipid is linked to the complex of Acife_1117 [mlaF]/Acife_2886 [mlaF] + Acife_1118 [mlaE]/Acife_2885 [mlaE] + Acife_1279 [mlaC]/Acife_1348 [mlaC]/Acife_2883 [mlaC] + Acife_1261 [mlaD]/Acife_2884 [mlaD] + Acife_2882 [mlaB] (relation type not given).

[Genes]
* Acife_1624: extracellular solute-binding protein family 1 [K15495]
* Acife_1227: ABC-type transporter, integral membrane subunit [K15496]
* Acife_1228: ABC transporter related protein [K15497; EC 7.3.2.5, 7.3.2.6]
* Acife_0064: ABC transporter sulfonate/nitrate transport system substrate-binding protein [K15553]
* Acife_0063: ABC-type transporter, integral membrane subunit [K15554]
* Acife_0062: ABC transporter related protein [K15555; EC 7.6.2.14]
* Acife_1279: hopanoid biosynthesis associated membrane protein HpnM [K07323]
* Acife_1348: hopanoid biosynthesis associated membrane protein HpnM [K07323]
* Acife_2883: toluene tolerance family protein [K07323]
* Acife_1261: Mammalian cell entry related domain protein [K02067]
* Acife_2884: Mammalian cell entry related domain protein [K02067]
* Acife_1118: protein of unknown function DUF140 [K02066]
* Acife_2885: protein of unknown function DUF140 [K02066]
* Acife_2882: hypothetical protein [K07122]
* Acife_1117: ABC transporter related protein [K02065]
* Acife_2886: ABC transporter related protein [K02065]
* Acife_1288: phosphate ABC transporter, periplasmic phosphate-binding protein [K02040]
* Acife_1523: phosphate ABC transporter, periplasmic phosphate-binding protein [K02040]
* Acife_1289: phosphate ABC transporter, inner membrane subunit PstC [K02037]
* Acife_1524: phosphate ABC transporter, inner membrane subunit PstC [K02037]
* Acife_1290: phosphate ABC transporter, inner membrane subunit PstA [K02038]
* Acife_1525: phosphate ABC transporter, inner membrane subunit PstA [K02038]
* Acife_1291: phosphate ABC transporter, ATPase subunit [K02036; EC 7.3.2.1]
* Acife_3240: ABC-2 type transporter [K09690]
* Acife_0167: ABC-2 type transporter, NodJ family [K09694]
* Acife_0168: ABC transporter related protein [K09695]
* Acife_0927: lipoprotein releasing system, transmembrane protein, LolC/E family [K09808]
* Acife_0928: ABC transporter related protein [K09810; EC 7.6.2.-]
* Acife_1218: permease YjgP/YjgQ family protein [K07091]
* Acife_1219: permease YjgP/YjgQ family protein [K11720]
* Acife_2904: ABC transporter related protein [K06861; EC 7.5.2.5]
* Acife_0558: protein of unknown function DUF214 [K09811]
* Acife_0557: cell division ATP-binding protein FtsE [K09812]
* Acife_1781: ABC transporter related protein [K11085; EC 7.5.2.6]
* Acife_2272: ABC transporter domain-containing protein [K02471]
